AGORA2 Cutibacterium acnes PA 12 1 L1: Transport, extracellular (part 1 of 2)
Organism: Cutibacterium acnes PA 12 1 L1
129 reactions and 98 genes.

reaction | equation | compartment | EC | gene rule | PMID
meso-2,6-Diaminoheptanedioate transport via proton symport, reversible | meso-2,6-Diaminoheptanedioate [extracellular space] + H+ [extracellular space] <-> meso-2,6-Diaminoheptanedioate [cytosol] + H+ [cytosol] | several | - | - | -
N-Acetyl-D-glucosamine transport via PEP:Pyr PTS | N-acetyl-D-glucosamine [extracellular space] + Phosphoenolpyruvate [cytosol] -> N-acetyl-D-glucosamine 6-phosphate(2-) [cytosol] + Pyruvate [cytosol] | several | 2.7.1.69 | (Cutibacterium_acnes_PA_12_1_L1__.RAST.CDS.717 or Cutibacterium_acnes_PA_12_1_L1__.RAST.CDS.321) and unknown gene and (Cutibacterium_acnes_PA_12_1_L1__.RAST.CDS.321 or Cutibacterium_acnes_PA_12_1_L1__.RAST.CDS.717) and Cutibacterium_acnes_PA_12_1_L1__.RAST.CDS.373 | -
R acetoin diffusion | (R)-Acetoin [extracellular space] <-> (R)-Acetoin [cytosol] | several | - | - | -
acetate transporter | Acetate [extracellular space] <-> Acetate [cytosol] | several | - | - | -
Adenosylcobalamin transport via ABC system | Adenosylcobalamin [extracellular space] + ATP [cytosol] + H2O [cytosol] -> Adenosylcobalamin [cytosol] + ADP [cytosol] + H+ [cytosol] + phosphate [cytosol] | several | - | unknown gene and Cutibacterium_acnes_PA_12_1_L1__.RAST.CDS.115 and Cutibacterium_acnes_PA_12_1_L1__.RAST.CDS.116 | -
L-alanyl-L-aspartate transport via ABC system | L-alanyl-L-aspartate [extracellular space] + ATP [cytosol] + H2O [cytosol] -> ADP [cytosol] + L-alanyl-L-aspartate [cytosol] + H+ [cytosol] + phosphate [cytosol] | several | - | Cutibacterium_acnes_PA_12_1_L1__.RAST.CDS.2210 or (Cutibacterium_acnes_PA_12_1_L1__.RAST.CDS.2209 or Cutibacterium_acnes_PA_12_1_L1__.RAST.CDS.1318) or Cutibacterium_acnes_PA_12_1_L1__.RAST.CDS.1533 or Cutibacterium_acnes_PA_12_1_L1__.RAST.CDS.2206 | -
L-alanyl-L-glutamine transport via ABC system | L-alanyl-L-glutamine [extracellular space] + ATP [cytosol] + H2O [cytosol] -> ADP [cytosol] + L-alanyl-L-glutamine [cytosol] + H+ [cytosol] + phosphate [cytosol] | several | - | Cutibacterium_acnes_PA_12_1_L1__.RAST.CDS.2210 or (Cutibacterium_acnes_PA_12_1_L1__.RAST.CDS.1318 or Cutibacterium_acnes_PA_12_1_L1__.RAST.CDS.2209) or Cutibacterium_acnes_PA_12_1_L1__.RAST.CDS.1533 or Cutibacterium_acnes_PA_12_1_L1__.RAST.CDS.2206 | -
L-alanyl-L-glutamate transport via ABC system | L-alanyl-L-glutamate [extracellular space] + ATP [cytosol] + H2O [cytosol] -> ADP [cytosol] + L-alanyl-L-glutamate [cytosol] + H+ [cytosol] + phosphate [cytosol] | several | - | Cutibacterium_acnes_PA_12_1_L1__.RAST.CDS.2210 or (Cutibacterium_acnes_PA_12_1_L1__.RAST.CDS.2209 or Cutibacterium_acnes_PA_12_1_L1__.RAST.CDS.1318) or Cutibacterium_acnes_PA_12_1_L1__.RAST.CDS.1533 or Cutibacterium_acnes_PA_12_1_L1__.RAST.CDS.2206 | -
L-alanylglycine transport via ABC system | L-alanylglycine [extracellular space] + ATP [cytosol] + H2O [cytosol] -> ADP [cytosol] + L-alanylglycine [cytosol] + H+ [cytosol] + phosphate [cytosol] | several | - | Cutibacterium_acnes_PA_12_1_L1__.RAST.CDS.2210 or (Cutibacterium_acnes_PA_12_1_L1__.RAST.CDS.2209 or Cutibacterium_acnes_PA_12_1_L1__.RAST.CDS.1318) or Cutibacterium_acnes_PA_12_1_L1__.RAST.CDS.1533 or Cutibacterium_acnes_PA_12_1_L1__.RAST.CDS.2206 | -
L-alanyl-L-histidine transport via ABC system | L-alanyl-L-histidine [extracellular space] + ATP [cytosol] + H2O [cytosol] -> ADP [cytosol] + L-alanyl-L-histidine [cytosol] + H+ [cytosol] + phosphate [cytosol] | several | - | Cutibacterium_acnes_PA_12_1_L1__.RAST.CDS.2210 or (Cutibacterium_acnes_PA_12_1_L1__.RAST.CDS.2209 or Cutibacterium_acnes_PA_12_1_L1__.RAST.CDS.1318) or Cutibacterium_acnes_PA_12_1_L1__.RAST.CDS.1533 or Cutibacterium_acnes_PA_12_1_L1__.RAST.CDS.2206 | -
L-alanyl-L-leucine transport via ABC system | L-alanyl-L-leucine [extracellular space] + ATP [cytosol] + H2O [cytosol] -> ADP [cytosol] + L-alanyl-L-leucine [cytosol] + H+ [cytosol] + phosphate [cytosol] | several | - | Cutibacterium_acnes_PA_12_1_L1__.RAST.CDS.2210 or (Cutibacterium_acnes_PA_12_1_L1__.RAST.CDS.2209 or Cutibacterium_acnes_PA_12_1_L1__.RAST.CDS.1318) or Cutibacterium_acnes_PA_12_1_L1__.RAST.CDS.1533 or Cutibacterium_acnes_PA_12_1_L1__.RAST.CDS.2206 | -
L-alanyl-L-threonine transport via ABC system | L-alanyl-L-threonine [extracellular space] + ATP [cytosol] + H2O [cytosol] -> ADP [cytosol] + L-alanyl-L-threonine [cytosol] + H+ [cytosol] + phosphate [cytosol] | several | - | Cutibacterium_acnes_PA_12_1_L1__.RAST.CDS.2210 or (Cutibacterium_acnes_PA_12_1_L1__.RAST.CDS.1318 or Cutibacterium_acnes_PA_12_1_L1__.RAST.CDS.2209) or Cutibacterium_acnes_PA_12_1_L1__.RAST.CDS.1533 or Cutibacterium_acnes_PA_12_1_L1__.RAST.CDS.2206 | -
L-Alanine Reversible Transport via Proton Symport | L-alanine [extracellular space] + H+ [extracellular space] <-> L-alanine [cytosol] + H+ [cytosol] | several | - | Cutibacterium_acnes_PA_12_1_L1__.RAST.CDS.1822 | -
Allatoin transport in via proton symport | Allantoin [extracellular space] + H+ [extracellular space] <-> Allantoin [cytosol] + H+ [cytosol] | several | - | Cutibacterium_acnes_PA_12_1_L1__.RAST.CDS.2266 or Cutibacterium_acnes_PA_12_1_L1__.RAST.CDS.658 | -
arbutin transport via PEP:Pyr PTS | Arbutin [extracellular space] + Phosphoenolpyruvate [cytosol] -> Arbutin 6-phosphate [cytosol] + Pyruvate [cytosol] | several | - | Cutibacterium_acnes_PA_12_1_L1__.RAST.CDS.1151 and Cutibacterium_acnes_PA_12_1_L1__.RAST.CDS.1151 and Cutibacterium_acnes_PA_12_1_L1__.RAST.CDS.373 and Cutibacterium_acnes_PA_12_1_L1__.RAST.CDS.1151 and unknown gene | -
L-arabinose transport via ABC system | D-Arabinose [extracellular space] + ATP [cytosol] + H2O [cytosol] -> ADP [cytosol] + D-Arabinose [cytosol] + H+ [cytosol] + phosphate [cytosol] | several | - | - | -
Biotin transport via ABC system | ATP [cytosol] + Biotin [extracellular space] + H2O [cytosol] -> ADP [cytosol] + Biotin [cytosol] + H+ [cytosol] + phosphate [cytosol] | several | - | Cutibacterium_acnes_PA_12_1_L1__.RAST.CDS.1461 | -
Calcium transport via proton antiport, irreversible | calcium(2+) [extracellular space] + H+ [cytosol] -> calcium(2+) [cytosol] + H+ [extracellular space] | several | - | - | -
Cob(1)alamin transport via ABC system | ATP [cytosol] + Cob(I)alamin [extracellular space] + H2O [cytosol] -> ADP [cytosol] + Cob(I)alamin [cytosol] + H+ [cytosol] + phosphate [cytosol] | several | 3.6.3.33 | unknown genes and Cutibacterium_acnes_PA_12_1_L1__.RAST.CDS.116 and Cutibacterium_acnes_PA_12_1_L1__.RAST.CDS.115 | -
Cob(II)alamin transport via ABC system | ATP [cytosol] + Cob(II)alamin [extracellular space] + H2O [cytosol] -> ADP [cytosol] + Cob(II)alamin [cytosol] + H+ [cytosol] + phosphate [cytosol] | several | - | unknown gene and Cutibacterium_acnes_PA_12_1_L1__.RAST.CDS.116 and Cutibacterium_acnes_PA_12_1_L1__.RAST.CDS.115 | -
cadmium transport out via ABC system | ATP [cytosol] + Cadmium [cytosol] + H2O [cytosol] -> ADP [cytosol] + Cadmium [extracellular space] + H+ [cytosol] + phosphate [cytosol] | several | 3.6.3.3, 3.6.3.46 | Cutibacterium_acnes_PA_12_1_L1__.RAST.CDS.2302 or Cutibacterium_acnes_PA_12_1_L1__.RAST.CDS.736 | -
cadmium transport out via antiport, reversible | Cadmium [cytosol] + H+ [extracellular space] + potassium [extracellular space] <-> Cadmium [extracellular space] + H+ [cytosol] + potassium [cytosol] | several | - | Cutibacterium_acnes_PA_12_1_L1__.RAST.CDS.1271 | -
potassium transport via uniport reversible (facilitated diffusion) | potassium [extracellular space] <-> potassium [cytosol] | several | - | - | -
potassium proton antiporter irreversible | H+ [extracellular space] + potassium [cytosol] -> H+ [cytosol] + potassium [extracellular space] | several | - | Cutibacterium_acnes_PA_12_1_L1__.RAST.CDS.1094 or Cutibacterium_acnes_PA_12_1_L1__.RAST.CDS.1095 | -
H+/K+ Gastric/Non-Gastric P-ATPase And ABC ATPase | ATP [cytosol] + H2O [cytosol] + potassium [extracellular space] -> ADP [cytosol] + H+ [extracellular space] + potassium [cytosol] + phosphate [cytosol] | several | 3.6.3.10, 3.6.3.12 | Cutibacterium_acnes_PA_12_1_L1__.RAST.CDS.128 or Cutibacterium_acnes_PA_12_1_L1__.RAST.CDS.127 or Cutibacterium_acnes_PA_12_1_L1__.RAST.CDS.129 | -
Zinc transport out via antiport | H+ [extracellular space] + potassium [extracellular space] + Zinc [cytosol] <-> H+ [cytosol] + potassium [cytosol] + Zinc [extracellular space] | several | - | Cutibacterium_acnes_PA_12_1_L1__.RAST.CDS.1271 | -
zinc transport via ABC system | ATP [cytosol] + H2O [cytosol] + Zinc [extracellular space] -> ADP [cytosol] + H+ [cytosol] + phosphate [cytosol] + Zinc [cytosol] | several | 3.6.3.5 | Cutibacterium_acnes_PA_12_1_L1__.RAST.CDS.654 and (Cutibacterium_acnes_PA_12_1_L1__.RAST.CDS.1579 or Cutibacterium_acnes_PA_12_1_L1__.RAST.CDS.651 or Cutibacterium_acnes_PA_12_1_L1__.RAST.CDS.655) and (Cutibacterium_acnes_PA_12_1_L1__.RAST.CDS.656 or Cutibacterium_acnes_PA_12_1_L1__.RAST.CDS.1577) | -
cellobiose transport via PEPPyr PTS | cellobiose [extracellular space] + Phosphoenolpyruvate [cytosol] -> 6-Phospho-beta-D-glucosyl-(1,4)-D-glucose [cytosol] + Pyruvate [cytosol] | several | - | Cutibacterium_acnes_PA_12_1_L1__.RAST.CDS.1189 and Cutibacterium_acnes_PA_12_1_L1__.RAST.CDS.1190 | -
L-cysteinylglycine transport via ABC system | ATP [cytosol] + L-cysteinylglycine [extracellular space] + H2O [cytosol] -> ADP [cytosol] + L-cysteinylglycine [cytosol] + H+ [cytosol] + phosphate [cytosol] | several | - | Cutibacterium_acnes_PA_12_1_L1__.RAST.CDS.2210 or (Cutibacterium_acnes_PA_12_1_L1__.RAST.CDS.2209 or Cutibacterium_acnes_PA_12_1_L1__.RAST.CDS.1318) or Cutibacterium_acnes_PA_12_1_L1__.RAST.CDS.1533 or Cutibacterium_acnes_PA_12_1_L1__.RAST.CDS.2206 | -
CO2 Transporter via Diffusion | CO2 [extracellular space] <-> CO2 [cytosol] | several | - | - | -
cobalt transport in/out via permease (no H+) | Co2+ [cytosol] <-> Co2+ [extracellular space] | several | - | Cutibacterium_acnes_PA_12_1_L1__.RAST.CDS.1764 | -
cytosine transport inout via proton symporter | cytosine [extracellular space] + H+ [extracellular space] <-> cytosine [cytosol] + H+ [cytosol] | several | - | Cutibacterium_acnes_PA_12_1_L1__.RAST.CDS.2266 or Cutibacterium_acnes_PA_12_1_L1__.RAST.CDS.658 | -
L-cysteine reversible transport via proton symport | L-cysteine [extracellular space] + H+ [extracellular space] <-> L-cysteine [cytosol] + H+ [cytosol] | several | - | - | -
D-Alanine Transport via Proton Symport | D-alanine [extracellular space] + H+ [extracellular space] <-> D-alanine [cytosol] + H+ [cytosol] | several | - | (Cutibacterium_acnes_PA_12_1_L1__.RAST.CDS.2350 or Cutibacterium_acnes_PA_12_1_L1__.RAST.CDS.1689 or Cutibacterium_acnes_PA_12_1_L1__.RAST.CDS.2349 or Cutibacterium_acnes_PA_12_1_L1__.RAST.CDS.2331) or Cutibacterium_acnes_PA_12_1_L1__.RAST.CDS.1822 or ((Cutibacterium_acnes_PA_12_1_L1__.RAST.CDS.2331 or Cutibacterium_acnes_PA_12_1_L1__.RAST.CDS.1689 or Cutibacterium_acnes_PA_12_1_L1__.RAST.CDS.2349 or Cutibacterium_acnes_PA_12_1_L1__.RAST.CDS.2350) and unknown gene) | -
Deoxyribose transport via ABC system | ATP [cytosol] + 2-deoxy-D-ribose [extracellular space] + H2O [cytosol] -> ADP [cytosol] + 2-deoxy-D-ribose [cytosol] + H+ [cytosol] + phosphate [cytosol] | several | - | Cutibacterium_acnes_PA_12_1_L1__.RAST.CDS.22 and Cutibacterium_acnes_PA_12_1_L1__.RAST.CDS.17 and Cutibacterium_acnes_PA_12_1_L1__.RAST.CDS.18 and Cutibacterium_acnes_PA_12_1_L1__.RAST.CDS.20 | -
d_Serine transport via proton symport | H+ [extracellular space] + D-serine [extracellular space] <-> H+ [cytosol] + D-serine [cytosol] | several | - | Cutibacterium_acnes_PA_12_1_L1__.RAST.CDS.2331 or Cutibacterium_acnes_PA_12_1_L1__.RAST.CDS.2350 or Cutibacterium_acnes_PA_12_1_L1__.RAST.CDS.1689 or Cutibacterium_acnes_PA_12_1_L1__.RAST.CDS.2349 | -
D-Lactate Transport via Proton Symport | H+ [extracellular space] + D-lactate [extracellular space] <-> H+ [cytosol] + D-lactate [cytosol] | several | - | - | -
iron (II) transport via ABC system | ATP [cytosol] + Fe2+ [extracellular space] + H2O [cytosol] -> ADP [cytosol] + Fe2+ [cytosol] + H+ [cytosol] + phosphate [cytosol] | several | - | Cutibacterium_acnes_PA_12_1_L1__.RAST.CDS.1722 | -
iron (III) transport via ABC system | ATP [cytosol] + Fe3+ [extracellular space] + H2O [cytosol] -> ADP [cytosol] + Fe3+ [cytosol] + H+ [cytosol] + phosphate [cytosol] | several | 3.6.3.30 | - | -
iron (III) dicitrate transport via ABC system | ATP [cytosol] + 2 Citrate [extracellular space] + Fe3+ [extracellular space] + H2O [cytosol] -> ADP [cytosol] + 2 Citrate [cytosol] + Fe3+ [cytosol] + H+ [cytosol] + phosphate [cytosol] | several | - | Cutibacterium_acnes_PA_12_1_L1__.RAST.CDS.1831 or Cutibacterium_acnes_PA_12_1_L1__.RAST.CDS.698 | -
Folate Transport via Proton Symport | Folate [extracellular space] + H+ [extracellular space] <-> Folate [cytosol] + H+ [cytosol] | several | - | - | -
formate transport via diffusion | Formate [extracellular space] <-> Formate [cytosol] | several | - | - | -
D-fructose transport via PEP:Pyr PTS | D-Fructose [extracellular space] + Phosphoenolpyruvate [cytosol] -> D-Fructose 1-phosphate [cytosol] + Pyruvate [cytosol] | several | - | Cutibacterium_acnes_PA_12_1_L1__.RAST.CDS.373 and unknown gene and (Cutibacterium_acnes_PA_12_1_L1__.RAST.CDS.155 or Cutibacterium_acnes_PA_12_1_L1__.RAST.CDS.2293) and Cutibacterium_acnes_PA_12_1_L1__.RAST.CDS.155 and Cutibacterium_acnes_PA_12_1_L1__.RAST.CDS.155 | -
Galactitol transport via PEP:Pyr PTS | galactitol [extracellular space] + Phosphoenolpyruvate [cytosol] -> Galactitol 1-phosphate [cytosol] + Pyruvate [cytosol] | several | - | (Cutibacterium_acnes_PA_12_1_L1__.RAST.CDS.24 or Cutibacterium_acnes_PA_12_1_L1__.RAST.CDS.385) and Cutibacterium_acnes_PA_12_1_L1__.RAST.CDS.373 and unknown gene and Cutibacterium_acnes_PA_12_1_L1__.RAST.CDS.25 and (Cutibacterium_acnes_PA_12_1_L1__.RAST.CDS.386 or Cutibacterium_acnes_PA_12_1_L1__.RAST.CDS.377) | -
D-galactose transport via ABC system | ATP [cytosol] + D-Galactose [extracellular space] + H2O [cytosol] -> ADP [cytosol] + D-Galactose [cytosol] + H+ [cytosol] + phosphate [cytosol] | several | 3.6.3.17 | - | -
D-Galactose Transport via Proton Symport | D-Galactose [extracellular space] + 2 H+ [extracellular space] <-> D-Galactose [cytosol] + 2 H+ [cytosol] | several | - | Cutibacterium_acnes_PA_12_1_L1__.RAST.CDS.1258 | -
D-glucosamine transport via PEP:Pyr PTS | D-Glucosamine [extracellular space] + Phosphoenolpyruvate [cytosol] -> D-Glucosamine 6-phosphate [cytosol] + Pyruvate [cytosol] | several | - | Cutibacterium_acnes_PA_12_1_L1__.RAST.CDS.373 and unknown gene | -
Glycoaldehydye reversible transport | glycolaldehyde [extracellular space] <-> glycolaldehyde [cytosol] | several | - | - | -
D-glucose transport via PEP:Pyr PTS | D-glucose [extracellular space] + Phosphoenolpyruvate [cytosol] -> D-Glucose 6-phosphate [cytosol] + Pyruvate [cytosol] | several | - | unknown genes and Cutibacterium_acnes_PA_12_1_L1__.RAST.CDS.320) or unknown genes and Cutibacterium_acnes_PA_12_1_L1__.RAST.CDS.373 and Cutibacterium_acnes_PA_12_1_L1__.RAST.CDS.320) | -
D-glucose transport in via proton symport | D-glucose [extracellular space] + H+ [extracellular space] -> D-glucose [cytosol] + H+ [cytosol] | several | - | Cutibacterium_acnes_PA_12_1_L1__.RAST.CDS.1258 | -
Glycyl-L-asparagine transport via ABC system | ATP [cytosol] + Glycyl-L-asparagine [extracellular space] + H2O [cytosol] -> ADP [cytosol] + Glycyl-L-asparagine [cytosol] + H+ [cytosol] + phosphate [cytosol] | several | - | Cutibacterium_acnes_PA_12_1_L1__.RAST.CDS.2210 or (Cutibacterium_acnes_PA_12_1_L1__.RAST.CDS.1318 or Cutibacterium_acnes_PA_12_1_L1__.RAST.CDS.2209) or Cutibacterium_acnes_PA_12_1_L1__.RAST.CDS.1533 or Cutibacterium_acnes_PA_12_1_L1__.RAST.CDS.2206 | -
Glycyl-L-aspartate transport via ABC system | ATP [cytosol] + Glycyl-L-aspartate [extracellular space] + H2O [cytosol] -> ADP [cytosol] + Glycyl-L-aspartate [cytosol] + H+ [cytosol] + phosphate [cytosol] | several | - | Cutibacterium_acnes_PA_12_1_L1__.RAST.CDS.2210 or (Cutibacterium_acnes_PA_12_1_L1__.RAST.CDS.1318 or Cutibacterium_acnes_PA_12_1_L1__.RAST.CDS.2209) or Cutibacterium_acnes_PA_12_1_L1__.RAST.CDS.1533 or Cutibacterium_acnes_PA_12_1_L1__.RAST.CDS.2206 | -
Glycine betaine transport via ABC system | ATP [cytosol] + glycine betaine [extracellular space] + H2O [cytosol] -> ADP [cytosol] + glycine betaine [cytosol] + H+ [cytosol] + phosphate [cytosol] | several | - | (Cutibacterium_acnes_PA_12_1_L1__.RAST.CDS.424 or Cutibacterium_acnes_PA_12_1_L1__.RAST.CDS.1553) or Cutibacterium_acnes_PA_12_1_L1__.RAST.CDS.421 or Cutibacterium_acnes_PA_12_1_L1__.RAST.CDS.422 | -
sn-Glycerol 3-phosphate transport via ABC system | ATP [cytosol] + Glycerol 3-phosphate [extracellular space] + H2O [cytosol] -> ADP [cytosol] + Glycerol 3-phosphate [cytosol] + H+ [cytosol] + phosphate [cytosol] | several | 3.6.3.20 | Cutibacterium_acnes_PA_12_1_L1__.RAST.CDS.412 | -
Gly-Cys ABC transporter | ATP [cytosol] + Gly-Cys [extracellular space] + H2O [cytosol] -> ADP [cytosol] + Gly-Cys [cytosol] + H+ [cytosol] + phosphate [cytosol] | several | - | Cutibacterium_acnes_PA_12_1_L1__.RAST.CDS.2210 or (Cutibacterium_acnes_PA_12_1_L1__.RAST.CDS.2209 or Cutibacterium_acnes_PA_12_1_L1__.RAST.CDS.1318) or Cutibacterium_acnes_PA_12_1_L1__.RAST.CDS.1533 or Cutibacterium_acnes_PA_12_1_L1__.RAST.CDS.2206 | -
Glycerol Transport via Channel | Glycerol [cytosol] <-> Glycerol [extracellular space] | several | - | Cutibacterium_acnes_PA_12_1_L1__.RAST.CDS.2372 | -
Glycyl-L-glutamine transport via ABC system | ATP [cytosol] + Glycyl-L-glutamine [extracellular space] + H2O [cytosol] -> ADP [cytosol] + Glycyl-L-glutamine [cytosol] + H+ [cytosol] + phosphate [cytosol] | several | - | Cutibacterium_acnes_PA_12_1_L1__.RAST.CDS.2210 or (Cutibacterium_acnes_PA_12_1_L1__.RAST.CDS.1318 or Cutibacterium_acnes_PA_12_1_L1__.RAST.CDS.2209) or Cutibacterium_acnes_PA_12_1_L1__.RAST.CDS.1533 or Cutibacterium_acnes_PA_12_1_L1__.RAST.CDS.2206 | -
Glycyl-L-glutamate transport via ABC system | ATP [cytosol] + Glycyl-L-glutamate [extracellular space] + H2O [cytosol] -> ADP [cytosol] + Glycyl-L-glutamate [cytosol] + H+ [cytosol] + phosphate [cytosol] | several | - | Cutibacterium_acnes_PA_12_1_L1__.RAST.CDS.2210 or (Cutibacterium_acnes_PA_12_1_L1__.RAST.CDS.2209 or Cutibacterium_acnes_PA_12_1_L1__.RAST.CDS.1318) or Cutibacterium_acnes_PA_12_1_L1__.RAST.CDS.1533 or Cutibacterium_acnes_PA_12_1_L1__.RAST.CDS.2206 | -
Transport of Glycylleucine by the Apical Pept1 Amino Acid Transporters | Glycylleucine [extracellular space] + H+ [extracellular space] -> Glycylleucine [cytosol] + H+ [cytosol] | several | - | Cutibacterium_acnes_PA_12_1_L1__.RAST.CDS.2210 or (Cutibacterium_acnes_PA_12_1_L1__.RAST.CDS.2209 or Cutibacterium_acnes_PA_12_1_L1__.RAST.CDS.1318) or Cutibacterium_acnes_PA_12_1_L1__.RAST.CDS.1533 or Cutibacterium_acnes_PA_12_1_L1__.RAST.CDS.2206 | -
Glycyl-L-methionine transport via ABC system | ATP [cytosol] + Glycyl-L-methionine [extracellular space] + H2O [cytosol] -> ADP [cytosol] + Glycyl-L-methionine [cytosol] + H+ [cytosol] + phosphate [cytosol] | several | - | Cutibacterium_acnes_PA_12_1_L1__.RAST.CDS.2210 or (Cutibacterium_acnes_PA_12_1_L1__.RAST.CDS.1318 or Cutibacterium_acnes_PA_12_1_L1__.RAST.CDS.2209) or Cutibacterium_acnes_PA_12_1_L1__.RAST.CDS.1533 or Cutibacterium_acnes_PA_12_1_L1__.RAST.CDS.2206 | -